NAD(+) biosynthesis in Deinococcus hopiensis KR-140

Class: Cofactor biosynthesis. Proteins placed by automatic annotation (unreviewed entries).

Sub-pathway: NAD(+) from deamido-NAD(+) (ammonia route)
Step 1 of 1: NAD(+) synthase (EC 6.3.1.5). Genes: nadE (SAMN00790413_00877, A0A1W1VC03)
  deamido-NAD(+) + NH4(+) + ATP = AMP + diphosphate + NAD(+) + H(+) [RHEA:21188]

Sub-pathway: iminoaspartate from L-aspartate (oxidase route)
Step 1 of 1: L-aspartate oxidase (EC 1.4.3.16). Genes: SAMN00790413_01543 (A0A1W1VG96)
  L-aspartate + O2 = iminosuccinate + H2O2 [RHEA:25876]

Sub-pathway: nicotinate D-ribonucleotide from nicotinate
Step 1 of 1: nicotinate phosphoribosyltransferase (EC 6.3.4.21). Genes: SAMN00790413_00880 (A0A1W1VC12)
  5-phospho-alpha-D-ribose 1-diphosphate + nicotinate + ATP + H2O = nicotinate beta-D-ribonucleotide + ADP + phosphate + diphosphate [RHEA:36163]

Sub-pathway: quinolinate from L-kynurenine
Step 2 of 3: kynureninase (EC 3.7.1.3). Genes: kynU (SAMN00790413_00814, A0A1W1VAQ5)
  3-hydroxy-L-kynurenine + H2O = 3-hydroxyanthranilate + L-alanine + H(+) [RHEA:25143]
  L-kynurenine + H2O = anthranilate + L-alanine + H(+) [RHEA:16813]

Sub-pathway: quinolinate from iminoaspartate
Step 1 of 1: quinolinate synthase (EC 2.5.1.72). Genes: nadA (SAMN00790413_01541, A0A1W1VHD3)
  iminosuccinate + dihydroxyacetone phosphate = quinolinate + phosphate + 2 H2O + H(+) [RHEA:25888]

Sub-pathway: nicotinate D-ribonucleotide from quinolinate
Step 1 of 1: nicotinate-nucleotide diphosphorylase (carboxylating) (EC 2.4.2.19). Genes: SAMN00790413_01542 (A0A1W1VG37)
  nicotinate beta-D-ribonucleotide + CO2 + diphosphate = quinolinate + 5-phospho-alpha-D-ribose 1-diphosphate + 2 H(+) [RHEA:12733]
